A KEGG organism pathway
Organism: Pseudomonas maumuensis (Prokaryotes > Bacteria > other Gammaproteobacteria > Pseudomonas)
Projected from a reference pathway through KEGG orthologs, so not all of it need apply to this organism.

[Reactions]
  epsilon-Caprolactone => 6-Hydroxyhexanoic acid. epsilon-Caprolactone + H2O <=> 6-Hydroxyhexanoic acid (R03751, EC 3.1.1.83). Catalysed by epsilon-lactone hydrolase: KSS90_15610.
  5-Carboxy-2-pentenoyl-CoA => (3S)-3-Hydroxyadipyl-CoA. 5-Carboxy-2-pentenoyl-CoA + H2O <=> (3S)-3-Hydroxyadipyl-CoA (R06942, EC 4.2.1.17). Catalysed by enoyl-CoA hydratase: KSS90_12690, KSS90_17190; 3-hydroxyacyl-CoA dehydrogenase / enoyl-CoA hydratase / 3-hydroxybutyryl-CoA epimerase / enoyl-CoA isomerase: fadB (KSS90_17675).
  (3S)-3-Hydroxyadipyl-CoA => 3-Oxoadipyl-CoA. (3S)-3-Hydroxyadipyl-CoA + NAD+ <=> 3-Oxoadipyl-CoA + NADH + H+ (R06941, EC 1.1.1.35). Catalysed by 3-hydroxyacyl-CoA dehydrogenase / enoyl-CoA hydratase / 3-hydroxybutyryl-CoA epimerase / enoyl-CoA isomerase: fadB.

The pathway described above: Caprolactam degradation - Pseudomonas maumuensis
KEGG pathway pmam00930
Class: Metabolism > Xenobiotics biodegradation and metabolism
